# Vesicle trafficking > post-Golgi trafficking > target membrane fusion > membrane fusion complexes > Qc-type SNARE components > SYP6-group component

Organism: Vanilla planifolia
Source: MapMan bin assignment (PLAZA 5.0)

Genes assigned to this bin (1):
- HPP92_012149

Identifier: 22.3.5.1.4.2
Parent bin: Vesicle trafficking > post-Golgi trafficking > target membrane fusion > membrane fusion complexes > Qc-type SNARE components
